Organism: Sequoiadendron giganteum
Source: MapMan bin assignment (PLAZA 5.0)

Genes assigned to this bin (1):
- SEGI_05975

MapMan bin: Protein modification > targeting peptide maturation > endomembrane system > gamma secretase complex > catalytic component PS
Identifier: 18.11.1.5.1
Parent bin: Protein modification > targeting peptide maturation > endomembrane system > gamma secretase complex
